Path2Models BMID000000141186: Tryptophan metabolism
Organism: Listeria innocua serovar 6a (strain CLIP 11262)
3 reactions and 3 genes.
The model assigns no subsystems; reactions are grouped by the KEGG pathway of their KEGG reaction, so a group may be only a fragment of its pathway. Arrows are two-way because the pipeline did not curate directions.

reaction | equation | compartment | EC | gene rule | PMID
MNXR341_i: Acetyl-CoA:acetyl-CoA C-acetyltransferase | CoA + acetoacetyl-CoA(4-) ⇌ 2 acetyl-CoA(4-) | intracellular | 2.3.1.16, 2.3.1.9 | LIN_RS07410 | -
MNXR46091_i: R02670 | 2 H(+) + 2 hydrogen peroxide + 2 superoxide + Cinnavalininate ⇌ 2 3-hydroxyanthranilate + 4 dioxygen | intracellular | 1.11.1.21, 1.11.1.6 | LIN_RS15120 | -
MNXR55042_i: Indole-3-acetamide amidohydrolase | H2O + indole-3-acetamide ⇌ NH4(+) + indole-3-acetate | intracellular | 3.5.1.4 | LIN_RS04315 | -

Genes: LIN_RS07410, LIN_RS15120, LIN_RS04315